# PPFIBP2
Organism: Homo sapiens
Evidence: text mining, prediction, high-throughput screens or automatic expansion of pathway diagrams; not curated as such by hand
Identifier: Q8ND30
Protein name: Liprin-beta-2

Text-mined or predicted regulation:
1. Transcription factors without a cited paper, each regulates transcription of PPFIBP2: AR, ATF7, CDX2, CREB1, CUX1, ETV1, GATA6, GRHL2, HNF4G, HOXB13, IRF4, KLF4, KLF5, KLF9, MAX, MNT, NR1H2, PGR, PPARG, RELA, RUNX3, SOX10, SOX9, TBX21, TERF2, VDR, ZNF175, ZNF750 [ReMap, DoRothEA confidence D]; CEBPA, CTCF, E2F4, EGR1, ETS1, FOXP1, MITF, PRDM14, RUNX1 [PAZAR, DoRothEA confidence D]; E2F6, EP300 [ENCODE-distal]; EBF1, ESRRA, SPIB [JASPAR, ReMap, DoRothEA confidence C]; ESR1, HNF4A, STAT1 [JASPAR, PAZAR, ReMap, DoRothEA confidence B]; FOS [JASPAR, PAZAR, DoRothEA confidence C]; FOXA1 [HOCOMOCO, PAZAR, ReMap, DoRothEA confidence B]; FOXA2, HOXB7, USF2 [HOCOMOCO, ReMap, DoRothEA confidence C]; FOXM1 [ARACNe-GTEx, HOCOMOCO, ReMap, DoRothEA confidence B]; GATA2, GATA3, TFAP2C [PAZAR, ReMap, DoRothEA confidence B]; KDM5B, SOX6, TFAP2A [ARACNe-GTEx, ReMap, DoRothEA confidence C]; RAD21 [ENCODE-proximal]; SPI1 [ENCODE-distal, ENCODE-proximal, PAZAR, ReMap, DoRothEA confidence B]